# Vesicle trafficking > post-Golgi trafficking > target membrane fusion > membrane fusion complexes > Qc-type SNARE components

Organism: Helianthus annuus
Source: MapMan bin assignment (PLAZA 5.0)

Vesicle trafficking > post-Golgi trafficking > target membrane fusion > membrane fusion complexes > Qc-type SNARE components > SYP5-group component (7):
- HanXRQChr13g0408061
- HanXRQChr03g0076891
- HanXRQChr11g0329561
- HanXRQChr16g0500811
- HanXRQChr06g0172811
- HanXRQChr05g0159701
- HanXRQChr15g0472121

Vesicle trafficking > post-Golgi trafficking > target membrane fusion > membrane fusion complexes > Qc-type SNARE components > SYP6-group component (2):
- HanXRQChr15g0493141
- HanXRQChr14g0462891

Vesicle trafficking > post-Golgi trafficking > target membrane fusion > membrane fusion complexes > Qc-type SNARE components > SYP7-group component (3):
HanXRQChr13g0399691, HanXRQChr15g0491731, HanXRQChr02g0052111

Vesicle trafficking > post-Golgi trafficking > target membrane fusion > membrane fusion complexes > Qc-type SNARE components > Bs14-group component (3):
HanXRQChr01g0014261, HanXRQChr12g0378871, HanXRQChr12g0386211

Vesicle trafficking > post-Golgi trafficking > target membrane fusion > membrane fusion complexes > Qc-type SNARE components > SFT12-group component (2):
- HanXRQChr02g0046851
- HanXRQChr08g0226211

Identifier: 22.3.5.1.4
Parent bin: Vesicle trafficking > post-Golgi trafficking > target membrane fusion > membrane fusion complexes
Child terms with annotated genes: Vesicle trafficking > post-Golgi trafficking > target membrane fusion > membrane fusion complexes > Qc-type SNARE components > SYP5-group component (7); Vesicle trafficking > post-Golgi trafficking > target membrane fusion > membrane fusion complexes > Qc-type SNARE components > SYP6-group component (2); Vesicle trafficking > post-Golgi trafficking > target membrane fusion > membrane fusion complexes > Qc-type SNARE components > SYP7-group component (3); Vesicle trafficking > post-Golgi trafficking > target membrane fusion > membrane fusion complexes > Qc-type SNARE components > Bs14-group component (3); Vesicle trafficking > post-Golgi trafficking > target membrane fusion > membrane fusion complexes > Qc-type SNARE components > SFT12-group component (2)
